Organism: Vreelandella andesensis. Proteins placed by automatic annotation (unreviewed entries).

Member: anhydro-N-acetylmuramic acid kinase (EC 2.7.1.170). Genes: anmK (ELY33_08235, A0A433KMI7)
  1,6-anhydro-N-acetyl-beta-muramate + ATP + H2O = N-acetyl-D-muramate 6-phosphate + ADP + H(+) [RHEA:24952]

Pathway: 1,6-anhydro-N-acetylmuramate degradation (amino-sugar metabolism) in Vreelandella andesensis.
